Organism: Rotaria sordida. Proteins placed by automatic annotation (unreviewed entries).

Sub-pathway: phosphatidylglycerol from CDP-diacylglycerol
Step 1 of 2: CDP-diacylglycerol--glycerol-3-phosphate 1-phosphatidyltransferase (EC 2.7.8.5). Genes: JXQ802_LOCUS40606 (A0A815TKH7)
  a CDP-1,2-diacyl-sn-glycerol + sn-glycerol 3-phosphate = a 1,2-diacyl-sn-glycero-3-phospho-(1'-sn-glycero-3'-phosphate) + CMP + H(+) [RHEA:12593]

Pathway: phosphatidylglycerol biosynthesis (phospholipid metabolism) in Rotaria sordida.
